Acylcarnitine 13-Methyltetradecanoylcarnitine (SMP0123578, PW125034)

Organism: Homo sapiens
Category: Metabolic

Summary
13-Methyltetradecanoylcarnitine is an acylcarnitine. The general role of acylcarnitines is to transport acyl-groups, organic acids and fatty acids, from the cytoplasm into the mitochondria so that they can be broken down to produce energy. As part of this process, 13-methyltetradecanoic acid is first transported into the cell via the long-chain fatty acid transport protein 1 (FATP1). Once inside the cell it undergoes a reaction to form an acyl-CoA derivative called 13-methyltetradecanoyl-CoA. This reaction is facilitated by the long-chain fatty-acid CoA ligase 1 protein, which adds a CoA moiety to appropriate acyl groups. Many acyl-CoA groups will then further react with other zwitterionic compounds such as carnitine (to form acylcarnitines) and amino acids (to form acyl amides). The carnitine needed to form acylcarnitines inside the cell is transported into the cell by the organic cation/carnitine transporter 2. In forming an acylcarnitine derivative, 13-methyltetradecanoyl-CoA reacts with L-carnitine to form 13-methyltetradecanoylcarnitine. This reaction is catalyzed by carnitine O-palmitoyltransferase. This enzyme resides in the mitochondrial outer membrane. While this reaction takes place, the 13-methyltetradecanoylcarnitine is moved into the mitochondrial intermembrane space. Following the reaction, the newly synthesized acylcarnitine is transported into the mitochondrial matrix by a mitochondrial carnitine/acylcarnitine carrier protein found in the mitochondrial inner membrane. Once in the matrix, 13-methyltetradecanoylcarnitine can react with the carnitine O-palmitoyltransferase 2 enzyme found in the mitochondrial inner membrane to once again form 13-methyltetradecanoyl-CoA and L-carnitine. 13-Methyltetradecanoyl-CoA then enters into the mitochondrial beta-oxidation pathway to form aceytl-CoA. Acetyl-CoA can go on to enter the TCA cycle, or it can react with L-carnitine to form L-acetylcarnitine in a reaction catalyzed by Carnitine O-acetyltransferase. This reaction can occur in both directions, and L-acetylcarnitine and CoA can react to form acetyl-CoA and L-carnitine in certain circumstances. Finally, acetyl-CoA in the cytosol can be catalyzed by acetyl-CoA carboxylase 1 to form malonyl-CoA, which inhibits the action of carnitine O-palmitoyltransferase 1, thereby preventing 13-methyltetradecanoylcarnitine from forming and thereby preventing it from being transported into the mitochondria.

Reactions among these elements
1. Malonyl-CoA => Acetyl-CoA + Carbon dioxide; catalysed by Malonyl-CoA decarboxylase, mitochondrial (MLYCD)
2. Acetyl-CoA + L-Carnitine <=> L-Acetylcarnitine + Coenzyme A; catalysed by Carnitine O-acetyltransferase (CRAT)
3. L-Acetylcarnitine + L-Carnitine => Acetyl-CoA + Coenzyme A; catalysed by Carnitine O-acetyltransferase (CRAT)
4. Acetyl-CoA => Malonyl-CoA; catalysed by Acetyl-CoA carboxylase 1 (ACACA)

Proteins
Carnitine O-palmitoyltransferase 1, liver isoform (CPT1A, P50416); Long-chain fatty acid transport protein 1 (SLC27A1, Q6PCB7); Mitochondrial carnitine/acylcarnitine carrier protein (SLC25A20, O43772); Long-chain-fatty-acid--CoA ligase 1 (ACSL1, P33121); Acetyl-CoA carboxylase 1 (ACACA, Q13085); Malonyl-CoA decarboxylase, mitochondrial (MLYCD, O95822); Carnitine O-palmitoyltransferase 2, mitochondrial (CPT2, P23786); Carnitine O-acetyltransferase (CRAT, P43155); Transporter

Genes in the diagram
SLC22A5

Compounds and other labels in the diagram
Acetyl-CoA; Adenosine monophosphate; Adenosine triphosphate; Biotin; Carbon dioxide; Coenzyme A; Fatty Acids; L-Acetylcarnitine; L-Carnitine; Magnesium; Malonyl-CoA; Manganese; Pyrophosphate

References
PMID 1607358, PMID 8584017, PMID 14702039, PMID 12189492, PMID 7892212